MapMan bin: Protein homeostasis > ubiquitin-proteasome system > ubiquitin-fold protein conjugation > ubiquitin conjugation (ubiquitylation) > ubiquitin-ligase E3 activities > RING-domain E3 ligase activities > RING-H2-class ligase activities > ubiquitin protein ligase (RIN)
Species: Medicago truncatula
Database: MapMan bin assignment (PLAZA 5.0)
Identifier: 19.2.2.1.4.3.3.5
Parent bin: Protein homeostasis > ubiquitin-proteasome system > ubiquitin-fold protein conjugation > ubiquitin conjugation (ubiquitylation) > ubiquitin-ligase E3 activities > RING-domain E3 ligase activities > RING-H2-class ligase activities

Genes assigned to this bin (1):
- Medtr3g007760
